A KEGG organism pathway
Organism: Heliomicrobium modesticaldum (Prokaryotes > Bacteria > Clostridia > Heliomicrobium)
Projected from a reference pathway through KEGG orthologs, so not all of it need apply to this organism.

Reactions
Nitrogen => Ammonia. 16 ATP + Nitrogen + 8 Reduced ferredoxin + 8 H+ + 16 H2O <=> 16 Orthophosphate + 16 ADP + 8 Oxidized ferredoxin + 2 Ammonia + Hydrogen (R05185, EC 1.18.6.1). Catalysed by nitrogenase molybdenum-iron protein alpha chain: nifD (HM1_0865); nitrogenase iron protein NifH: nifH (HM1_0866); nitrogenase molybdenum-iron protein beta chain: nifK (HM1_0864).
Nitrite => Ammonia. Ammonia + 2 H2O + 6 Ferricytochrome c <=> Nitrite + 6 Ferrocytochrome c + 6 H+ (R05712, EC 1.7.2.2). Catalysed by nitrite reductase (cytochrome c-552): nrfA (HM1_0427); cytochrome c nitrite reductase small subunit: nrfH (HM1_0426).
Carbamoyl phosphate => Carbamate. ATP + Carbamate <=> ADP + Carbamoyl phosphate (R01395, EC 2.7.2.2). Catalysed by carbamate kinase: arcC (HM1_2643).
Ammonia => L-Glutamine. ATP + L-Glutamate + Ammonia <=> ADP + Orthophosphate + L-Glutamine (R00253, EC 6.3.1.2). Catalysed by glutamine synthetase: glnA (HM1_2353).
L-Glutamate <=> Ammonia. L-Glutamate + NADP+ + H2O <=> 2-Oxoglutarate + Ammonia + NADPH + H+ (R00248, EC 1.4.1.13). Catalysed by glutamate synthase (NADPH) large chain: gltB (HM1_1037); glutamate synthase (NADPH) small chain: gltD (HM1_0290), HM1_0999, gltD (HM1_1039).
L-Glutamine => L-Glutamate. 2 L-Glutamate + NADP+ <=> L-Glutamine + 2-Oxoglutarate + NADPH + H+ (R00114, EC 1.4.1.13). Catalysed by glutamate synthase (NADPH) large chain: gltB; glutamate synthase (NADPH) small chain: gltD, HM1_0999.
CO2 => HCO3-. HCO3- + H+ <=> CO2 + H2O (R10092, EC 4.2.1.1). Catalysed by carbonic anhydrase: ecaB (HM1_0976); carbonic anhydrase: fbp (HM1_2465).
Hydroxylamine => Ammonia. Ammonia + NAD+ + H2O <=> Hydroxylamine + NADH + H+ (R00143, EC 1.7.99.1). Catalysed by hydroxylamine reductase: hcp (HM1_0198).
2-Nitropropane => Nitrite. Ethylnitronate + Oxygen + Reduced FMN <=> Acetaldehyde + Nitrite + FMN + H2O (R00025, EC 1.13.12.16). Catalysed by nitronate monooxygenase: HM1_2167.

The pathway described above: Nitrogen metabolism - Heliomicrobium modesticaldum
KEGG pathway hmo00910
Class: Metabolism > Energy metabolism

Modules complete in this genome
Nitrogen fixation, nitrogen => ammonia (M00175)
